EMBL GEMs Coprothermobacter proteolyticus DSM 5265: Reactions with no subsystem
Organism: Coprothermobacter proteolyticus DSM 5265
16 reactions and 13 genes.

1. 3 hydroxyacyl CoA dehydratase  3 hydroxydodecanoyl CoA
   (S)-3-Hydroxydodecanoyl-CoA <=> H2O + Trans Dodec 2 enoyl CoA  (cytosol)

2. 2-hydroxyhepta-2,4-diene-1,7-dioate isomerase
   2-Hydroxyhepta-2-4-dienedioate <=> 2-Oxohept-3-ene-1,7-dioate  (cytosol)

3. IMP cyclohydrolase, EC 3.5.4.10
   5-Formamido-1-(5-phospho-D-ribosyl)imidazole-4-carboxamide => H2O + IMP  (cytosol)
   Genes: WP_012544473.1

4. 3-ketoacyl-CoA thiolase, EC 2.3.1.9
   3-Oxohexadecanoyl-CoA + CoA => Acetyl-CoA + Tetradecanoyl-CoA (n-C14:0CoA)  (cytosol)

5. Pyruvate synthase
   CoA + Pyruvate + Ferredoxin (oxidized form 4:2) <=> Acetyl-CoA + CO2 + H+ + Ferredoxin (reduced form 4:2)  (cytosol)
   Genes: WP_012543817.1 and WP_012544356.1 and WP_012544673.1 and WP_012544830.1

6. Ferredoxin : nadp reductase
   H+ + NADH + 2 NADP+ + Ferredoxin (reduced form 4:2) => NAD+ + 2 NADPH + Ferredoxin (oxidized form 4:2)  (cytosol)
   Genes: WP_012544175.1

7. Acetaldehyde:ferredoxin oxidoreductase
   Acetaldehyde + H2O + Ferredoxin (oxidized form 4:2) => Acetate + 3 H+ + Ferredoxin (reduced form 4:2)  (cytosol)
   Genes: WP_012544409.1

8. Nicotinate phosphoribosyltransferase
   Nicotinate D-ribonucleotide + Diphosphate <=> H+ + Nicotinate + 5-Phospho-alpha-D-ribose 1-diphosphate  (cytosol)
   Genes: WP_012543790.1

9. NADH oxidase, EC 1.6.3.3
   H+ + NADH + O2 => Hydrogen peroxide + NAD+  (cytosol)
   Genes: WP_012543500.1 and WP_012544351.1

10. Phosphoglucosamine mutase, EC 5.4.2.10
   D-Glucosamine 6-phosphate => D-Glucosamine 1-phosphate  (cytosol)
   Genes: WP_012543440.1

11. SCYSSL
   2 Reduced glutathione + S-Sulfo-L-cysteine <=> L-Cysteine + Oxidized glutathione + H+ + Sulfite  (cytosol)

12. Cysteine lyase (nadph)
   L-Cysteine + H+ + NADPH => L-Alanine + Hydrogen sulfide + NADP+  (cytosol)
   Genes: WP_041735940.1

13. Biomass reaction
   0.000215957 10-Formyltetrahydrofolate + 0.497466 L-Alanine + 0.000215957 S-Adenosyl-L-methionine + 0.286451 L-Arginine + 0.233442 L-Asparagine + 0.233442 L-Aspartate + 52.4155 ATP + 0.00504062 Calcium + 0.00504062 Chloride + 0.000557809 CoA + 9.68419e-05 Co2+ + 0.129292 CTP + 0.000686609 Cu2+ + 0.0886878 L-Cysteine + 0.0253397 DATP + 0.0261638 DCTP + 0.0261638 DGTP + 0.0253397 DTTP + 0.000215957 FAD + 0.00650293 Fe2+ + 0.00756142 Fe3+ + 0.254849 L-Glutamine + 0.254849 L-Glutamate + 0.59329 Glycine + 0.208303 GTP + 47.0666 H2O + 0.0917461 L-Histidine + 0.281354 L-Isoleucine + 0.189029 Potassium + 0.436303 L-Leucine + 0.332324 L-Lysine + 0.148832 L-Methionine + 0.00840103 Magnesium + 0.000215957 5,10-Methylenetetrahydrofolate + 0.000669178 Mn2+ + 9.68419e-05 Menaquinol 8 + 0.00177318 NAD+ + 0.000432883 NADP+ + 0.179414 L-Phenylalanine + 0.214074 L-Proline + 0.000215957 Pyridoxal 5'-phosphate + 0.000215957 Riboflavin + 0.208977 L-Serine + 0.004201 Sulfate + 0.000215957 5,6,7,8-Tetrahydrofolate + 0.000215957 Thiamine diphosphate + 0.245675 L-Threonine + 0.0550478 L-Tryptophan + 0.133541 L-Tyrosine + 0.0968419 Undecaprenyl-diphospho-N-acetylmuramoyl-(N-acetylglucosamine)-L-ala-D-glu-meso-2,6-diaminopimeloyl-D-ala-D-ala + 0.139553 UTP + 0.409798 L-Valine + 0.000330231 Zinc => 52.2462 ADP + 52.2462 H+ + 52.242 Phosphate + 0.749462 Diphosphate  (cytosol)

14. Cystathionine g lyase
   H2O + L Cystathionine => 2-Oxobutanoate + L-Cysteine + Ammonium  (cytosol)
   Genes: WP_012543457.1

15. Cystathionine b lyase
   H2O + L Cystathionine => L-Homocysteine + Ammonium + Pyruvate  (cytosol)
   Genes: WP_012543457.1

16. Cystathionine b synthase
   L-Homocysteine + L-Serine => H2O + L Cystathionine  (cytosol)